# Nucleotide excision repair - Hyperthermus butylicus
KEGG pathway hbu03420
Organism: Hyperthermus butylicus (Prokaryotes > Archaea > Thermoproteota > Hyperthermus)
Derived from the reference map by orthology, which does not show that the pathway is active here.
Class: Genetic Information Processing > Replication and repair

[Genes]
* Hbut_0917: DNA-directed RNA polymerase subunit K [K03014]
* Hbut_0064: XPD/Rad3 related DNA helicase [K10844; EC 5.6.2.3]
* Hbut_0449: ERCC4-type nuclease [K10848; EC 3.1.-.-]
* Hbut_0841: predicted ERCC4-type nuclease [K10848; EC 3.1.-.-]
* Hbut_0018: DNA polymerase sliding clamp subunit [K04802]
* Hbut_1286: DNA polymerase sliding clamp subunit [K04802]
* Hbut_1645: DNA polymerase sliding clamp B2 [K04802]
* Hbut_0421: ATP-dependent DNA ligase [K10747; EC 6.5.1.1, 6.5.1.6, 6.5.1.7]
